Organism: Marinobacter gudaonensis. Proteins placed by automatic annotation (unreviewed entries).

Member: diacylglycerol O-acyltransferase (EC 2.3.1.20). Genes: SAMN04488073_1379 (A0A1I6GR79), SAMN04488073_1568 (A0A1I6GUN2), SAMN04488073_1612 (A0A1I6GVV8), SAMN04488073_2245 (A0A1I6H3Z9), SAMN04488073_3345 (A0A1I6I267)
  an acyl-CoA + a 1,2-diacyl-sn-glycerol = a triacyl-sn-glycerol + CoA [RHEA:10868]

Pathway: triacylglycerol biosynthesis (glycerolipid metabolism) in Marinobacter gudaonensis.
